Carbohydrate-active enzymes of one genome, by CAZy family (locus or protein name [GenBank protein]).
Glycoside Hydrolases (GH) in 80 proteins; GlycosylTransferases (GT) in 45 proteins; Polysaccharide Lyases (PL) in 4 proteins; Carbohydrate Esterases (CE) in 13 proteins; Carbohydrate-Binding Modules (CBM) in 79 proteins

GH1
  LQRI_0832 [ANV75573.1]
  LQRI_2047 [ANV76788.1]
GH2+CBM6
  LQRI_2906 [ANV77647.1]
GH3
  LQRI_1925 [ANV76666.1]
  LQRI_1013 [ANV75754.1]
GH5
  LQRI_2265 [ANV77006.1]
  LQRI_1836 [ANV76577.1]
  LQRI_1720 [ANV76461.1]
  LQRI_0399 [ANV75146.1]
  LQRI_0416 [ANV75163.1]
GH5+CBM32
  LQRI_1412 [ANV76153.1]
GH5+CBM6+CBM13+CBM62
  LQRI_2901 [ANV77642.1]
GH5+CE2
  LQRI_1438 [ANV76179.1]
GH8
  LQRI_1984 [ANV76725.1]
GH9
  LQRI_1410 [ANV76151.1]
  LQRI_1979 [ANV76720.1]
  LQRI_0404 [ANV75151.1]
GH9+CBM3
  LQRI_1490 [ANV76231.1]
  LQRI_1678 [ANV76419.1]
  LQRI_2215 [ANV76956.1]
  LQRI_0353 [ANV75100.1]
  LQRI_1615 [ANV76356.1]
  LQRI_1713 [ANV76454.1]
  LQRI_1808 [ANV76549.1]
GH9+CBM3+CBM3
  LQRI_3071 [ANV77810.1]
  LQRI_2218 [ANV76959.1]
  LQRI_0352 [ANV75099.1]
GH10
  LQRI_2824 [ANV77565.1]
GH11+CBM6
  LQRI_0529 [ANV75274.1]
GH11+CBM6+CE4
  LQRI_0528 [ANV75273.1]
GH15
  LQRI_2487 [ANV77228.1]
GH16
  LQRI_2049 [ANV76790.1]
GH18
  LQRI_0439 [ANV75186.1]
  LQRI_2410 [ANV77151.1]
  LQRI_1983 [ANV76724.1]
  LQRI_0489 [ANV75234.1]
GH23
  LQRI_0337 [ANV75084.1]
  LQRI_1349 [ANV76090.1]
GH26+GH5+CBM11
  LQRI_2266 [ANV77007.1]
GH30+CBM42+GH43
  LQRI_2841 [ANV77582.1]
GH30+CBM6
  LQRI_0569 [ANV75314.1]
GH39+CBM35+CBM35
  LQRI_2839 [ANV77580.1]
GH43+CBM13
  LQRI_1575 [ANV76316.1]
GH43+CBM6
  LQRI_2905 [ANV77646.1]
GH43+CBM6+CBM6
  LQRI_0998 [ANV75739.1]
GH43+CBM91+CBM6
  LQRI_2902 [ANV77643.1]
GH48
  LQRI_2794 [ANV77535.1]
GH48+CBM3
  LQRI_2187 [ANV76928.1]
GH51
  LQRI_0134 [ANV74882.1]
GH53
  LQRI_0860 [ANV75601.1]
GH74
  LQRI_0862 [ANV75603.1]
GH81
  LQRI_1576 [ANV76317.1]
GH94
  LQRI_1978 [ANV76719.1]
  LQRI_0546 [ANV75291.1]
GH124
  LQRI_1806 [ANV76547.1]
GH126
  LQRI_2871 [ANV77612.1]
GH130
  LQRI_0676 [ANV75417.1]
GH133
  LQRI_2143 [ANV76884.1]
GH141+CBM6
  LQRI_2904 [ANV77645.1]
GT1
  LQRI_2603 [ANV77344.1]
  LQRI_0904 (fragment) [ANV75645.1]
  LQRI_0905 (fragment) [ANV75646.1]
  LQRI_2604 [ANV77345.1]
  LQRI_1933 [ANV76674.1]
GT2
  LQRI_2051 (fragment) [ANV76792.1]
  LQRI_0659 [ANV75402.1]
  LQRI_2488 [ANV77229.1]
  LQRI_0657 [ANV75400.1]
  LQRI_0654 [ANV75397.1]
  LQRI_0909 [ANV75650.1]
  LQRI_3050 [ANV77791.1]
  LQRI_0144 [ANV74892.1]
  LQRI_1026 [ANV75767.1]
GT4
  LQRI_3045 [ANV77786.1]
  LQRI_0141 [ANV74889.1]
  LQRI_0226 [ANV74974.1]
  LQRI_3048 [ANV77789.1]
  LQRI_0965 [ANV75706.1]
  LQRI_0297 [ANV75044.1]
  LQRI_0287 [ANV75034.1]
  LQRI_0907 [ANV75648.1]
  LQRI_0678 [ANV75419.1]
  LQRI_1141 [ANV75882.1]
  LQRI_3047 [ANV77788.1]
  LQRI_2321 [ANV77062.1]
GT5
  LQRI_1971 [ANV76712.1]
  LQRI_0985 [ANV75726.1]
GT8
  LQRI_0863 [ANV75604.1]
GT26
  LQRI_0296 [ANV75043.1]
GT28
  LQRI_0045 (fragment) [ANV74793.1]
  LQRI_1257 [ANV75998.1]
  LQRI_0044 (fragment) [ANV74792.1]
  LQRI_0740 [ANV75481.1]
GT32
  LQRI_0137 [ANV74885.1]
GT35
  LQRI_1888 [ANV76629.1]
GT51
  LQRI_2460 [ANV77201.1]
GT84+GH189+GH94
  LQRI_1048 [ANV75789.1]
GT119
  LQRI_1256 [ANV75997.1]
  LQRI_0603 [ANV75348.1]
  LQRI_1248 [ANV75989.1]
GT121
  LQRI_0227 [ANV74975.1]
  LQRI_0289 [ANV75036.1]
GTnc
  LQRI_2940 [ANV77681.1]
PL1+CBM35
  LQRI_0505 [ANV75250.1]
  LQRI_2888 (fragment) [ANV77629.1]
CE3+CE3
  LQRI_1437 [ANV76178.1]
CE4
  LQRI_1699 [ANV76440.1]
  LQRI_1152 [ANV75893.1]
CE7
  LQRI_0620 [ANV75365.1]
CE8
  LQRI_0504 [ANV75249.1]
CE9
  LQRI_2898 [ANV77639.1]
CE12+CBM35+CE12
  LQRI_0704 [ANV75445.1]
CEnc
  LQRI_0423 [ANV75170.1]
CEnc+CBM6
  LQRI_2903 [ANV77644.1]
CEnc+CBM6+GH10
  LQRI_2662 [ANV77403.1]
CBM3
  LQRI_1986 [ANV76727.1]
  LQRI_1837 [ANV76578.1]
  LQRI_0054 [ANV74802.1]
  LQRI_2199 [ANV76940.1]
  LQRI_0090 [ANV74838.1]
  LQRI_1982 [ANV76723.1]
  LQRI_0636 [ANV75379.1]
CBM3+CBM4
  LQRI_1012 [ANV75753.1]
CBM3+GH5
  LQRI_2850 [ANV77591.1]
CBM4+GH9
  LQRI_1829 [ANV76570.1]
CBM4+GH9+CBM3
  LQRI_1828 [ANV76569.1]
CBM6
  LQRI_2609 [ANV77350.1]
CBM16+CBM16
  LQRI_0398 [ANV75145.1]
CBM22+GH10
  LQRI_0178 [ANV74926.1]
  LQRI_2556 [ANV77297.1]
CBM22+GH10+CBM22+CEnc
  LQRI_1320 [ANV76061.1]
CBM30+GH9+GH44+CBM44
  LQRI_1616 [ANV76357.1]
CBM34+GH13
  LQRI_1439 [ANV76180.1]
CBM35+GH26
  LQRI_0403 [ANV75150.1]
  LQRI_2228 [ANV76969.1]
CBM35+PL11
  LQRI_2007 [ANV76748.1]
CBM35+PL9
  LQRI_2887 (fragment) [ANV77628.1]
CBM42
  LQRI_0996 [ANV75737.1]
CBM42+GH43
  LQRI_2246 [ANV76987.1]
  LQRI_2840 [ANV77581.1]
CBM48
  LQRI_1600 [ANV76341.1]
CBM48+GH13
  LQRI_2899 [ANV77640.1]
CBM50
  LQRI_0017 [ANV74765.1]
  LQRI_1948 [ANV76689.1]
  LQRI_2408 [ANV77149.1]
  LQRI_0032 [ANV74780.1]
CBM50+CBM50
  LQRI_0564 [ANV75309.1]
CBM50+CBM50+CBM50
  LQRI_0563 [ANV75308.1]
CBM50+CBM50+CBM50+CBM50
  LQRI_0562 [ANV75307.1]
CBM50+CBM50+GH18
  LQRI_2500 [ANV77241.1]
CBM54+GH16+CBM4+CBM4+CBM4+CBM4+CBM4
  LQRI_0401 [ANV75148.1]
CBMnc
  LQRI_1146 [ANV75887.1]
  LQRI_1274 [ANV76015.1]
  LQRI_0726 [ANV75467.1]
  LQRI_2851 [ANV77592.1]
  LQRI_0656 [ANV75399.1]
CBMnc+GT39
  LQRI_0655 [ANV75398.1]

Name of this entry: Acetivibrio thermocellus DSM 2360 LQRI.